S-adenosyl-L-methionine biosynthesis in Paraburkholderia polaris

Class: Amino-acid biosynthesis. Proteins placed by automatic annotation (unreviewed entries).

Sub-pathway: S-adenosyl-L-methionine from L-methionine
Step 1 of 1: methionine adenosyltransferase (EC 2.5.1.6). Genes: metK (HHL24_10940, A0A848IEE4)
  L-methionine + ATP + H2O = S-adenosyl-L-methionine + phosphate + diphosphate [RHEA:21080]
